Organism: Dermacoccus nishinomiyaensis. Proteins placed by automatic annotation (unreviewed entries).

Member: pyridoxal 5'-phosphate synthase (glutamine hydrolyzing) (EC 4.3.3.6). Genes: pdxS (HX89_06790, A0A075JFW9)
  aldehydo-D-ribose 5-phosphate + D-glyceraldehyde 3-phosphate + L-glutamine = pyridoxal 5'-phosphate + L-glutamate + phosphate + 3 H2O + H(+) [RHEA:31507]
Member: pyridoxal 5'-phosphate synthase (glutamine hydrolyzing) (EC 4.3.3.6); glutaminase (EC 3.5.1.2). Genes: pdxT (HX89_06800, A0A075JHC9)
  aldehydo-D-ribose 5-phosphate + D-glyceraldehyde 3-phosphate + L-glutamine = pyridoxal 5'-phosphate + L-glutamate + phosphate + 3 H2O + H(+) [RHEA:31507]
  L-glutamine + H2O = L-glutamate + NH4(+) [RHEA:15889]

Pathway: pyridoxal 5'-phosphate biosynthesis (cofactor biosynthesis) in Dermacoccus nishinomiyaensis.
